Chromatin organisation > DNA methylation > RNA-directed DNA methylation (RdDM) pathway > DNA methylation accessory complex (DDR)
Brassica rapa, MapMan bin assignment (PLAZA 5.0)

Identifier: 12.5.1.14
Parent bin: Chromatin organisation > DNA methylation > RNA-directed DNA methylation (RdDM) pathway
Child terms with annotated genes: Chromatin organisation > DNA methylation > RNA-directed DNA methylation (RdDM) pathway > DNA methylation accessory complex (DDR) > component DRD1 (2); Chromatin organisation > DNA methylation > RNA-directed DNA methylation (RdDM) pathway > DNA methylation accessory complex (DDR) > component DMS3 (1); Chromatin organisation > DNA methylation > RNA-directed DNA methylation (RdDM) pathway > DNA methylation accessory complex (DDR) > component RDM1 (2)

Chromatin organisation > DNA methylation > RNA-directed DNA methylation (RdDM) pathway > DNA methylation accessory complex (DDR) > component DRD1 (2):
BraA03t13708Z, BraA04t18064Z

Chromatin organisation > DNA methylation > RNA-directed DNA methylation (RdDM) pathway > DNA methylation accessory complex (DDR) > component DMS3 (1):
- BraA06t24929Z

Chromatin organisation > DNA methylation > RNA-directed DNA methylation (RdDM) pathway > DNA methylation accessory complex (DDR) > component RDM1 (2):
- BraA03t13436Z
- BraA05t21487Z
